# Chromatin organisation > post-translational histone modification > histone deacetylation > HD1 histone deacetylase family > class-I histone deacetylase activities

Organism: Prasinoderma coloniale
Source: MapMan bin assignment (PLAZA 5.0)

Chromatin organisation > post-translational histone modification > histone deacetylation > HD1 histone deacetylase family > class-I histone deacetylase activities > HDA9-PWR deacetylation complex (1):
PRCOL_00000660

Chromatin organisation > post-translational histone modification > histone deacetylation > HD1 histone deacetylase family > class-I histone deacetylase activities > SNL-HDA19 histone deacetylase complex (3):
- PRCOL_00000601
- PRCOL_00001432
- PRCOL_00004531

Chromatin organisation > post-translational histone modification > histone deacetylation > HD1 histone deacetylase family > class-I histone deacetylase activities > histone deacetylase (HDA8) (3):
- PRCOL_00000601
- PRCOL_00001481
- PRCOL_00002496

Identifier: 12.3.2.1.1
Parent bin: Chromatin organisation > post-translational histone modification > histone deacetylation > HD1 histone deacetylase family
Child terms with annotated genes: Chromatin organisation > post-translational histone modification > histone deacetylation > HD1 histone deacetylase family > class-I histone deacetylase activities > HDA9-PWR deacetylation complex (1); Chromatin organisation > post-translational histone modification > histone deacetylation > HD1 histone deacetylase family > class-I histone deacetylase activities > SNL-HDA19 histone deacetylase complex (3); Chromatin organisation > post-translational histone modification > histone deacetylation > HD1 histone deacetylase family > class-I histone deacetylase activities > histone deacetylase (HDA8) (3)
